Organism: Stenotrophomonas terrae. Proteins placed by automatic annotation (unreviewed entries).

Member: tRNA (guanine(46)-N(7))-methyltransferase (EC 2.1.1.33). Genes: trmB (ABB27_15805, A0A0R0C6E4)
  guanosine(46) in tRNA + S-adenosyl-L-methionine = N(7)-methylguanosine(46) in tRNA + S-adenosyl-L-homocysteine [RHEA:42708]

Pathway: N(7)-methylguanine-tRNA biosynthesis (trna modification) in Stenotrophomonas terrae.
